Glutathione metabolism in Vallicoccus soli

Class: Sulfur metabolism. Proteins placed by automatic annotation (unreviewed entries).

Member: glutathione gamma-glutamate hydrolase (EC 3.4.19.13); gamma-glutamyltransferase (EC 2.3.2.2). Genes: ggt (D5H78_09620, A0A3A3Z6X0)
  glutathione + H2O = L-cysteinylglycine + L-glutamate [RHEA:28807]
  an S-substituted glutathione + H2O = an S-substituted L-cysteinylglycine + L-glutamate [RHEA:59468]
  an N-terminal (5-L-glutamyl)-[peptide] + an alpha-amino acid = 5-L-glutamyl amino acid + an N-terminal L-alpha-aminoacyl-[peptide] [RHEA:23904]
